A KEGG organism pathway
Organism: Pantoea anthophila (Prokaryotes > Bacteria > Enterobacteria > Pantoea)
Derived from the reference map by orthology, which does not show that the pathway is active here.
Only part of this genome's gene assignments is listed here.

Reactions
dTDP-glucose => dTDP-4-oxo-6-deoxy-D-glucose. dTDP-glucose <=> dTDP-4-oxo-6-deoxy-D-glucose + H2O (R06513, EC 4.2.1.46). Catalysed by dTDP-glucose 4,6-dehydratase: rfbB (OJ965_20185).

The pathway described above: Biosynthesis of vancomycin group antibiotics - Pantoea anthophila
KEGG pathway pano01055
Class: Metabolism > Metabolism of terpenoids and polyketides
